# Acute myeloid leukemia - Lipotes vexillifer (Yangtze River dolphin)
KEGG pathway lve05221
Organism: Lipotes vexillifer (Yangtze River dolphin) (Eukaryotes > Animals > Mammals > Artiodactyla)
Derived from the reference map by orthology, which does not show that the pathway is active here.
Class: Human Diseases > Cancer: specific types

Acute myeloid leukemia (AML) is a disease that is characterized by uncontrolled proliferation of clonal neoplastic cells and accumulation in the bone marrow of blasts with an impaired differentiation program. AML accounts for approximately 80% of all adult leukemias and remains the most common cause of leukemia death. Two major types of genetic events have been described that are crucial for leukemic transformation. A proposed necessary first event is disordered cell growth and upregulation of cell survival genes. The most common of these activating events were observed in the RTK Flt3, in N-Ras and K-Ras, in Kit, and sporadically in other RTKs. Alterations in myeloid transcription factors governing hematopoietic differentiation provide second necessary event for leukemogenesis. Transcription factor fusion proteins such as AML-ETO, PML-RARalpha or PLZF-RARalpha block myeloid cell differentiation by repressing target genes. In other cases, the transcription factors themselves are mutated.

Interactions and regulation (reference wiring, genes placed by orthology)
* KIT activates PIK3CA group (PIK3CA, PIK3CB, PIK3CD, PIK3R1, PIK3R3, PIK3R2), GRB2 and STAT3/STAT5A/STAT5B.
* GRB2 activates SOS1/SOS2.
* SOS1/SOS2 activates HRAS/KRAS/NRAS.
* HRAS/KRAS/NRAS activates PIK3CA group and BRAF/RAF1/ARAF.
* PIK3CA group is linked to AKT3/AKT1/AKT2 via Phosphatidylinositol-3,4,5-trisphosphate.
* AKT3/AKT1/AKT2 activates CHUK/IKBKB/IKBKG and MTOR by phosphorylation.
* AKT3/AKT1/AKT2 inhibits BAD by phosphorylation.
* CHUK/IKBKB/IKBKG acts indirectly on NFKB1/RELA.
* MTOR activates RPS6KB2/RPS6KB1.
* MTOR inhibits EIF4EBP1.
* BRAF/RAF1/ARAF activates MAP2K1/MAP2K2 by phosphorylation.
* MAP2K1/MAP2K2 activates MAPK1/MAPK3 by phosphorylation.
* STAT3/STAT5A/STAT5B induces expression of PIM1 and PIM2.
* FLT3 activates PIK3CA group, GRB2 and STAT3/STAT5A/STAT5B.
* FLT3 inhibits CEBPA and SPI1.
* SPI1 has lost its interaction with CD14 and ITGAM.
* CEBPA has lost its interaction with PER2.
* NRAS activates PIK3CA group and BRAF/RAF1/ARAF.
* KRAS activates PIK3CA group and BRAF/RAF1/ARAF.
* RUNX1 has lost its interaction with MPO, CSF2 and IL3.
* RUNX1/103077217 [RUNX1T1] inhibits CEBPA and SPI1.
* RARA/PML induces expression of CCNA1/CCNA2, RARA/ZBTB16 and MYC.
* RARA/PML inhibits SPI1.
* RARA/PML represses expression of CEBPE and BCL2A1.
* RARA/ZBTB16 induces expression of CCNA1/CCNA2.
* RARA/ZBTB16 represses expression of DUSP6.

Genes
* PIK3CA (103085303): phosphatidylinositol 4,5-bisphosphate 3-kinase catalytic subunit alpha isoform [K00922; EC 2.7.1.153]
* PIK3CB (103088756): phosphatidylinositol 4,5-bisphosphate 3-kinase catalytic subunit beta isoform [K00922; EC 2.7.1.153]
* PIK3CD (103089257): LOW QUALITY PROTEIN: phosphatidylinositol 4,5-bisphosphate 3-kinase catalytic subunit delta isoform [K00922; EC 2.7.1.153]
* BAD (103083608): bcl2 antagonist of cell death [K02158]
* BCL2A1 (103074737): hematopoietic Bcl-2-related protein A1 [K02162]
* NFKB1 (103068644): nuclear factor NF-kappa-B p105 subunit isoform X1 [K02580]
* TCF7 (103074150): transcription factor 7 [K02620]
* PER2 (103089690): period circadian protein 2 [K02633]
* PIK3R1 (103070370): phosphatidylinositol 3-kinase regulatory subunit alpha isoform X1 [K02649]
* PIK3R3 (103078725): LOW QUALITY PROTEIN: phosphatidylinositol 3-kinase regulatory subunit gamma [K02649]
* PIK3R2 (103083960): phosphatidylinositol 3-kinase regulatory subunit beta [K02649]
* HRAS (103076043): GTPase HRas isoform X1 [K02833]
* SOS1 (103079242): son of sevenless homolog 1 [K03099]
* SOS2 (103081084): son of sevenless homolog 2-like [K03099]
* GRB2 (103079766): growth factor receptor-bound protein 2 isoform X1 [K04364]
* BRAF (103079256): serine/threonine-protein kinase B-raf [K04365; EC 2.7.11.1]
* RAF1 (103087933): RAF proto-oncogene serine/threonine-protein kinase isoform X1 [K04366; EC 2.7.11.1]
* MAP2K1 (103082805): dual specificity mitogen-activated protein kinase kinase 1 isoform X1 [K04368; EC 2.7.12.2]
* MAP2K2 (103090769): dual specificity mitogen-activated protein kinase kinase 2 [K04369; EC 2.7.12.2]
* MAPK1 (103070260): mitogen-activated protein kinase 1 isoform X1 [K04371; EC 2.7.11.24]
* MAPK3 (103075543): mitogen-activated protein kinase 3 [K04371; EC 2.7.11.24]
* MYC (103089962): myc proto-oncogene protein isoform X1 [K04377]
* CD14 (103078399): monocyte differentiation antigen CD14 [K04391]
* AKT3 (103068921): RAC-gamma serine/threonine-protein kinase isoform X1 [K04456; EC 2.7.11.1]
* AKT1 (103076365): RAC-alpha serine/threonine-protein kinase isoform X1 [K04456; EC 2.7.11.1]
* AKT2 (103084975): RAC-beta serine/threonine-protein kinase isoform X1 [K04456; EC 2.7.11.1]
* CHUK (103085220): inhibitor of nuclear factor kappa-B kinase subunit alpha [K04467; EC 2.7.11.10]
* TCF7L1 (103069353): transcription factor 7-like 1 [K04490]
* TCF7L2 (103068781): transcription factor 7-like 2 [K04491]
* LEF1 (103068879): lymphoid enhancer-binding factor 1 isoform X1 [K04492]
* CCND1 (103090612): G1/S-specific cyclin-D1 [K04503]
* PPARD (103073352): peroxisome proliferator-activated receptor delta isoform X1 [K04504]
* RPS6KB2 (103073645): ribosomal protein S6 kinase beta-2 [K04688; EC 2.7.11.1]
* RPS6KB1 (103090358): ribosomal protein S6 kinase beta-1 isoform X1 [K04688; EC 2.7.11.1]
* STAT3 (103086495): signal transducer and activator of transcription 3 [K04692]
* PIM1 (103083269): serine/threonine-protein kinase pim-1 [K04702; EC 2.7.11.1]
* RELA (103087304): transcription factor p65 isoform X1 [K04735]
* IL3 (103088921): interleukin-3 [K04736]
* KIT (103070834): mast/stem cell growth factor receptor Kit isoform X1 [K05091; EC 2.7.10.1]
* FLT3 (103080479): receptor-type tyrosine-protein kinase FLT3 [K05092; EC 2.7.10.1]
* CSF2 (103089107): granulocyte-macrophage colony-stimulating factor [K05427]
* ITGAM (103073578): integrin alpha-M [K06461]
* CCNA1 (103071139): cyclin-A1 [K06627]
* CCNA2 (103073434): cyclin-A2 [K06627]
* MTOR (103083889): serine/threonine-protein kinase mTOR [K07203; EC 2.7.11.1]
* EIF4EBP1 (103074746): eukaryotic translation initiation factor 4E-binding protein 1 [K07205]
* IKBKB (103088633): inhibitor of nuclear factor kappa-B kinase subunit beta [K07209; EC 2.7.11.10]
* IKBKG (103074882): NF-kappa-B essential modulator isoform X1 [K07210]
* KRAS (103077579): GTPase KRas [K07827]
* NRAS (103068734): GTPase NRas [K07828]
* RUNX1 (103074813): runt-related transcription factor 1 isoform X1 [K08367]
* RARA (103082251): retinoic acid receptor alpha isoform X1 [K08527]
* PIM2 (103076789): serine/threonine-protein kinase pim-2 [K08806; EC 2.7.11.1]
* ARAF (103090018): serine/threonine-protein kinase A-Raf isoform X1 [K08845; EC 2.7.11.1]
* CEBPA (103076258): CCAAT/enhancer-binding protein alpha [K09055]
* SPI1 (103075166): transcription factor PU.1 isoform X1 [K09438]
* CEBPE (103086981): CCAAT/enhancer-binding protein epsilon [K10051]
* 103077217: CBFA2/RNUX1 translocation partner 1 [K10053]
* PML (103090340): protein PML [K10054; EC 2.3.2.-]
* ZBTB16 (103090028): zinc finger and BTB domain-containing protein 16 isoform X1 [K10055]
* MPO (103083642): myeloperoxidase [K10789; EC 1.11.2.2]
* STAT5A (103082535): signal transducer and activator of transcription 5A isoform X1 [K11223]
* STAT5B (103082258): LOW QUALITY PROTEIN: signal transducer and activator of transcription 5B [K11224]
* DUSP6 (103079648): dual specificity protein phosphatase 6 isoform X1 [K21946; EC 3.1.3.16, 3.1.3.48]
